Bile acid biosynthesis in Chionis minor

Class: Lipid metabolism. Proteins placed by automatic annotation (unreviewed entries).

Other members. Genes: Cyp7a1 (CHIMIN_R14542, A0A7K7G0A9)
